Organism: Phytopseudomonas straminea. Proteins placed by automatic annotation (unreviewed entries).

Sub-pathway: GMP from XMP (L-Gln route)
Step 1 of 1: GMP synthase (glutamine-hydrolyzing) (EC 6.3.5.2). Genes: guaA (SAMN05216372_1038, A0A1I1U636)
  XMP + L-glutamine + ATP + H2O = GMP + L-glutamate + AMP + diphosphate + 2 H(+) [RHEA:11680]

Pathway: GMP biosynthesis (purine metabolism) in Phytopseudomonas straminea.
